Organism: Micrococcus luteus NCTC 2665, genome GCF_000023205.1 (Actinomycetota); 3 of 3 orthologous groups of one pathway present.

- LipA, Lipoate synthase (COG0320; EC 2.8.1.8): MLUT_RS18195 (WP_010078524.1, 335 aa)
  [[Fe-S] cluster scaffold protein carrying a second [4Fe-4S](2+) cluster] + N(6)-octanoyl-L-lysyl-[protein] + 2 oxidized [2Fe-2S]-[ferredoxin] + 2 S-adenosyl-L-methionine + 4 H(+) = [[Fe-S] cluster scaffold protein] + N(6)-[(R)-dihydrolipoyl]-L-lysyl-[protein] + 4 Fe(3+) + 2 hydrogen sulfide + 2 5'-deoxyadenosine + 2 L-methionine + 2 reduced [2Fe-2S]-[ferredoxin]
- LipB, Lipoate-protein ligase B (COG0321; EC 2.3.1.181): MLUT_RS18190 (WP_010078525.1, 233 aa)
  octanoyl-[ACP] + L-lysyl-[protein] = N(6)-octanoyl-L-lysyl-[protein] + holo-[ACP] + H(+)
- LplA, Lipoate-protein ligase A (COG0095; EC 6.3.1.20): MLUT_RS16795 (WP_012750858.1, 256 aa), MLUT_RS17340 (WP_010078689.1, 352 aa)
  L-lysyl-[lipoyl-carrier protein] + (R)-lipoate + ATP = N(6)-[(R)-lipoyl]-L-lysyl-[lipoyl-carrier protein] + AMP + diphosphate + H(+)

Pathway or system: Lipoate biosynthesis.
